Organism: Galdieria sulphuraria
Source: MapMan bin assignment (Mercator4 X4, Ensembl Plants 39)

Genes assigned to this bin (1):
- Gasu_04390 (3-isopropylmalate dehydratase large subunit)

MapMan bin: Amino acid metabolism > biosynthesis > pyruvate family > pyruvate-derived amino acids > leucine > isopropylmalate isomerase dimer > large subunit
Identifier: 4.1.3.2.5.2.1
Parent bin: Amino acid metabolism > biosynthesis > pyruvate family > pyruvate-derived amino acids > leucine > isopropylmalate isomerase dimer
